Pathway: Ascorbate and aldarate metabolism - Scrofimicrobium appendicitidis
KEGG pathway sapp00053
Organism: Scrofimicrobium appendicitidis (Prokaryotes > Bacteria > Actinomycetota > Scrofimicrobium)
Derived from the reference map by orthology, which does not show that the pathway is active here.
Only part of this genome's gene assignments is listed here.
Class: Metabolism > Carbohydrate metabolism

## Reactions
- beta-D-Glucuronoside => D-Glucuronate. H2O + beta-D-Glucuronoside <=> D-Glucuronate + Alcohol (R01478, EC 3.2.1.31). Catalysed by beta-glucuronidase: uidA (SAC06_06205).
